fructose 2,6-bisphosphate biosynthesis

Organism: Solanum lycopersicum
Source: TomatoCyc table of 20230103 (computationally predicted pathway/genome database)

Reaction steps:
1. H2O + β-D-fructose 2,6-bisphosphate => phosphate + β-D-fructofuranose 6-phosphate (EC 3.1.3.46; 3.1.3.46-RXN)
   enzyme: fructose-2,6-bisphosphatase, encoded by Solyc06g082150.4, Solyc08g081390.4
   follows step 2
2. β-D-fructofuranose 6-phosphate + ATP => H+ + β-D-fructose 2,6-bisphosphate + ADP (EC 2.7.1.105; 6-PHOSPHOFRUCTO-2-KINASE-RXN)
   enzyme: fructose-6P, 2 kinase, encoded by Solyc06g082150.4, Solyc08g081390.4, Solyc10g045100.2

Genes (3): Solyc06g082150, Solyc08g081390, Solyc10g045100

Identifier: PWY66-423
Pathway class: Metabolic Regulator Biosynthesis
Evidence in the reference record: computational

Summary (from the reference record of this pathway):
General Background Fructose-2,6-bisphosphate is a potent allosteric regulator with dual simultaneous functions. It is an activator of phosphofructokinase and an inhibitor of fructose-1,6-bisphosphatase, the key rate-limiting enzymes of glycolysis and gluconeogenesis, respectively [PMID 1657152, 8393580, 7574501]. In plants β-D-fructose 2,6-bisphosphate is a key regulator of primary carbohydrate metabolism in photosynthetic tissues [PMID 10899575]. An increased concentration of intracellular β-D-fructose 2,6-bisphosphate increases glycolytic flux, while at low concentrations of the metabolite, there is a net increase in gluconeogenic flux [PMID 12379646]. The metabolic role of β-D-fructose 2,6-bisphosphate has great potential for therapeutic intervention in type II diabetes [PMID 11165514]. About this Pathway Mammals and plants have bifunctional 6-phosphofructo-2-kinase/fructose-2,6-bisphosphatases (PFK/FBPases) that catalyze both the synthesis and degradation of β-D-fructose 2,6-bisphosphate due to two independent catalytic domains in a single polypeptide chain. The kinase domain is localized within the amino-terminal part of the enzyme, and the bisphosphatase domain is in the carboxy-terminal region [PMID 16839880].TIGAR, a novel p53-inducible protein, only catalyzes the dephosphorylation of β-D-fructose 2,6-bisphosphate. In fungi two different enzymes catalyze the two functions. It has been suggested that the primary role of the enzyme is protection against oxidative stress [PMID 16839880]. It increases flux through gluconeogenesis, which increases the isomerization of β-D-fructofuranose 6-phosphate to D-glucopyranose 6-phosphate. The latter metabolite is diverted into the pentose phosphate pathway resulting in the generation of NADPH required for glutathione-peroxide redox reactions and glutathione-glutaredoxin redox reactions and production of glutathione, an important anti-oxidant.
